Organism: Sulfuriferula plumbiphila. Proteins placed by automatic annotation (unreviewed entries).

Sub-pathway: malonyl-CoA from acetyl-CoA
Step 1 of 1: biotin carboxylase (EC 6.3.4.14). Genes: accC (TPL01_01680, A0A512L3I2)
  N(6)-biotinyl-L-lysyl-[protein] + hydrogencarbonate + ATP = N(6)-carboxybiotinyl-L-lysyl-[protein] + ADP + phosphate + H(+) [RHEA:13501]
Step 1 of 1: acetyl-CoA carboxytransferase (EC 2.1.3.15). Genes: accA (TPL01_08910, A0A512L5I9), accD (TPL01_11860, A0A512L6E2)
  N(6)-carboxybiotinyl-L-lysyl-[protein] + acetyl-CoA = N(6)-biotinyl-L-lysyl-[protein] + malonyl-CoA [RHEA:54728]

Not placed at a step:
Other members. Genes: TPL01_12670 (A0A512L6M3)

Pathway: malonyl-CoA biosynthesis (lipid metabolism) in Sulfuriferula plumbiphila.
